EMBL GEMs Roseospirillum parvum 930I: Pyrimidine metabolism
Organism: Roseospirillum parvum 930I
4 reactions and 2 genes.
The model file names no subsystems; reactions are grouped by the subsystem or pathway that their identifiers have in BiGG, VMH, KEGG or MetaCyc, so a group may be only a fragment of its pathway.

1. DCTP deaminase (DCTPD2), EC 3.5.4.13
   CTP + H+ + H2O -> Ammonium + UTP  (cytosol)
   Genes: WP_092620238.1

2. ITP:cytidine 5'-phosphotransferase (ITCY), EC 2.7.1.48
   Cytidine + ITP -> CMP + H+ + IDP  (cytosol)

3. Thymidylate synthase (FAD dependent) (TMDS3), EC 2.1.1.148
   DUMP + H+ + 5,10-Methylenetetrahydrofolate + Nicotinamide adenine dinucleotide phosphate - reduced -> DTMP + Nicotinamide adenine dinucleotide phosphate + 5,6,7,8-Tetrahydrofolate  (cytosol)
   Genes: WP_092617719.1

4. Uridine kinase (ITP:Uridine) (URIK3), EC 2.7.1.48
   ITP + Uridine -> H+ + IDP + UMP  (cytosol)

Genes: WP_092620238.1, WP_092617719.1